Organism: Mus musculus (translated from human by orthology)

Regulation collected from pathway and interaction resources:
1. Plxnb1 (Plexin-B1) activates [this gene product] [CellPhoneDB, DIP, HINT, HPMR, HPRD, IntAct, Ramilowski2015, Wang; PMID 29981480, 20877282, 10520995, 11937491]
2. Cd72 (B-cell differentiation antigen CD72) acts on [this gene product] [CellPhoneDB, HPRD, Ramilowski2015; PMID 11114375, 12882840]
3. Ptprc (Receptor-type tyrosine-protein phosphatase C) acts on [this gene product] [CellPhoneDB, HPRD; PMID 11254687, 8955171]
4. Met activates [this gene product] [HPMR, Wang; PMID 12198496]
5. Myc (Myc proto-oncogene protein) inhibits [this gene product] [SPIKE; PMID 17093053]
6. Signalling regulators without a cited paper, each activates [this gene product]: Erbb2 [Ramilowski2015, Wang]
7. Foxp3 (Forkhead box protein P3) regulates transcription of [this gene product] [HTRIdb; PMID 20554955]
8. Hif1a (Hypoxia-inducible factor 1-alpha) induces transcription of [this gene product] [Pavlidis2021; PMID 19762474]
9. Binding partners, no direction known: [this gene product] [DIP, HINT, HPRD, IntAct; PMID 20877282, 12958590, 11254687, 1530858]

Target: Sema4d
Identifier: O09126
Protein name: Semaphorin-4D